# Nucleotide excision repair - Chlamydomonas reinhardtii
KEGG pathway cre03420
Organism: Chlamydomonas reinhardtii (Eukaryotes > Plants > Green algae > Chlorophyceae)
Genes are placed on KEGG's reference pathway by orthology. The organism may not use every step.
Only part of this genome's gene assignments is listed here.
Class: Genetic Information Processing > Replication and repair

Nucleotide excision repair (NER) is a mechanism to recognize and repair bulky DNA damage caused by compounds, environmental carcinogens, and exposure to UV-light. In humans hereditary defects in the NER pathway are linked to at least three diseases: xeroderma pigmentosum (XP), Cockayne syndrome (CS), and trichothiodystrophy (TTD). The repair of damaged DNA involves at least 30 polypeptides within two different sub-pathways of NER known as transcription-coupled repair (TCR-NER) and global genome repair (GGR-NER). TCR refers to the expedited repair of lesions located in the actively transcribed strand of genes by RNA polymerase II (RNAP II). In GGR-NER the first step of damage recognition involves XPC-hHR23B complex together with XPE complex (in prokaryotes, uvrAB complex). The following steps of GGR-NER and TCR-NER are similar.

## Genes
- CHLRE_09g388000v5: uncharacterized protein [K02202; EC 2.7.11.22, 2.7.11.23]
- CHLRE_03g179961v5: uncharacterized protein [K02324; EC 2.7.7.7]
- CHLRE_10g424200v5: uncharacterized protein [K02325; EC 2.7.7.7]
- CHLRE_07g341800v5: uncharacterized protein [K02326; EC 2.7.7.7]
- CHLRE_01g015250v5: uncharacterized protein [K02327; EC 2.7.7.7]
- CHLRE_08g374050v5: uncharacterized protein [K02328]
- CHLRE_16g680900v5: uncharacterized protein [K03006; EC 2.7.7.6]
- CHLRE_02g075150v5: uncharacterized protein [K03010; EC 2.7.7.6]
- CHLRE_10g419750v5: uncharacterized protein [K03011]
- CHLRE_03g179550v5: uncharacterized protein [K03142]
- CHLRE_06g292950v5: uncharacterized protein [K03505]
- CHLRE_12g543450v5: uncharacterized protein [K03868; EC 2.3.2.32]
- CHLRE_12g515850v5: uncharacterized protein [K04802]
- CHLRE_16g651000v5: uncharacterized protein [K07466]
- CHLRE_17g718850v5: uncharacterized protein [K07466]
- CHLRE_12g516500v5: uncharacterized protein [K10609]
- CHLRE_10g432000v5: uncharacterized protein [K10610]
- CHLRE_02g100000v5: uncharacterized protein [K10739]
- CHLRE_07g325716v5: uncharacterized protein [K10747; EC 6.5.1.1, 6.5.1.6, 6.5.1.7]
- CHLRE_12g521200v5: uncharacterized protein [K10754]
- CHLRE_06g251800v5: uncharacterized protein [K10755]
- CHLRE_07g337150v5: uncharacterized protein [K10755]
- CHLRE_12g527300v5: uncharacterized protein [K10756]
- CHLRE_16g679950v5: uncharacterized protein [K10756]
- CHLRE_08g366400v5: uncharacterized protein [K10839]
- CHLRE_16g672753v5: uncharacterized protein [K10842]
- CHLRE_17g706300v5: uncharacterized protein [K10844; EC 5.6.2.3]
